Organism: Blastochloris viridis. Proteins placed by automatic annotation (unreviewed entries).

Member: anhydro-N-acetylmuramic acid kinase (EC 2.7.1.170). Genes: anmK (BVIRIDIS_05700, A0A0S4Q254)
  1,6-anhydro-N-acetyl-beta-muramate + ATP + H2O = N-acetyl-D-muramate 6-phosphate + ADP + H(+) [RHEA:24952]

Pathway: peptidoglycan recycling (cell wall biogenesis) in Blastochloris viridis.
